Organism: Alkalibaculum bacchi. Proteins placed by automatic annotation (unreviewed entries).

Sub-pathway: biotin from 7,8-diaminononanoate
Step 2 of 2: biotin synthase (EC 2.8.1.6). Genes: bioB (DES36_11617, A0A366I091)
  (4R,5S)-dethiobiotin + (sulfur carrier)-SH + 2 reduced [2Fe-2S]-[ferredoxin] + 2 S-adenosyl-L-methionine = (sulfur carrier)-H + biotin + 2 5'-deoxyadenosine + 2 L-methionine + 2 oxidized [2Fe-2S]-[ferredoxin] [RHEA:22060]

Pathway: biotin biosynthesis (cofactor biosynthesis) in Alkalibaculum bacchi.
